External stimuli response > symbiont > symbiosis signalling pathway > transcription factor (NIN)
Solanum tuberosum, MapMan bin assignment (PLAZA 5.0)

Identifier: 26.10.1.8
Parent bin: External stimuli response > symbiont > symbiosis signalling pathway

Genes assigned to this bin (5):
- LOC102581207 (protein NLP7-like)
- LOC102596781 (protein NLP9-like)
- LOC102599232 (protein NLP4)
- LOC102601351 (protein NLP6-like)
- LOC102602337 (protein NLP9-like)
